Mismatch repair - Caproicibacterium amylolyticum
KEGG pathway caml03430
Organism: Caproicibacterium amylolyticum (Prokaryotes > Bacteria > Clostridia > Caproicibacterium)
The steps and any description are KEGG's general ones. This genome's genes are matched to them by orthology.
Class: Genetic Information Processing > Replication and repair

[Genes]
* mutS (H6X83_05510): DNA mismatch repair protein MutS [K03555]
* H6X83_13985: endonuclease MutS2 [K07456]
* mutL (H6X83_05525): DNA mismatch repair endonuclease MutL [K03572]
* H6X83_05715: UvrD-helicase domain-containing protein [K03657; EC 5.6.2.4]
* xseA (H6X83_08930): exodeoxyribonuclease VII large subunit [K03601; EC 3.1.11.6]
* xseB (H6X83_08925): exodeoxyribonuclease VII small subunit [K03602; EC 3.1.11.6]
* recJ (H6X83_02955): single-stranded-DNA-specific exonuclease RecJ [K07462; EC 3.1.-.-]
* H6X83_04530: single-stranded DNA-binding protein [K03111]
* H6X83_04970: single-stranded DNA-binding protein [K03111]
* H6X83_06250: single-stranded DNA-binding protein [K03111]
* H6X83_03665: DNA polymerase III subunit alpha [K02337; EC 2.7.7.7]
* H6X83_06950: PolC-type DNA polymerase III [K03763; EC 2.7.7.7]
* dnaN (H6X83_00010): DNA polymerase III subunit beta [K02338; EC 2.7.7.7]
* dnaX (H6X83_09600): DNA polymerase III subunit gamma/tau [K02343; EC 2.7.7.7]
* holA (H6X83_05780): DNA polymerase III subunit delta [K02340; EC 2.7.7.7]
* H6X83_00165: DNA polymerase III subunit [K02341; EC 2.7.7.7]
* ligA (H6X83_07305): NAD-dependent DNA ligase LigA [K01972; EC 6.5.1.2]
* H6X83_12060: DNA adenine methylase [K06223; EC 2.1.1.72]
* H6X83_04360: DNA adenine methylase [K06223; EC 2.1.1.72]
